Cell wall polysaccharide biosynthesis in Corynebacterium matruchotii ATCC 14266

Class: Cell wall biogenesis. Proteins placed by automatic annotation (unreviewed entries).

Other members. Genes: HMPREF0299_5752 (E0DBR5)
